MapMan bin: Nucleotide metabolism > pyrimidines > catabolism > pseudouridine catabolic pathway > pseudouridine kinase (PUKI)
Species: Zea mays
Database: MapMan bin assignment (PLAZA 5.0)
Identifier: 6.2.4.7.1
Parent bin: Nucleotide metabolism > pyrimidines > catabolism > pseudouridine catabolic pathway

Genes assigned to this bin (1):
- LOC103635517 (pfkB-like carbohydrate kinase family protein)
